Terpenoid backbone biosynthesis - Glutamicibacter halophytocola
KEGG pathway gar00900
Organism: Glutamicibacter halophytocola (Prokaryotes > Bacteria > Actinomycetota > Glutamicibacter)
Projected from a reference pathway through KEGG orthologs, so not all of it need apply to this organism.
Class: Metabolism > Metabolism of terpenoids and polyketides

C5 isoprenoid biosynthesis, non-mevalonate pathway (module M00096, complete in this genome)
(1) D-Glyceraldehyde 3-phosphate + Pyruvate <=> 1-Deoxy-D-xylulose 5-phosphate. Pyruvate + D-Glyceraldehyde 3-phosphate <=> 1-Deoxy-D-xylulose 5-phosphate + CO2 (R05636, EC 2.2.1.7). Catalysed by 1-deoxy-D-xylulose-5-phosphate synthase: AOZ07_10355.
(2) 1-Deoxy-D-xylulose 5-phosphate => 2-C-Methyl-D-erythritol 4-phosphate. 2-C-Methyl-D-erythritol 4-phosphate + NADP+ <=> 1-Deoxy-D-xylulose 5-phosphate + NADPH + H+ (R05688, EC 1.1.1.267). Catalysed by 1-deoxy-D-xylulose-5-phosphate reductoisomerase: AOZ07_05280.
(3) 2-C-Methyl-D-erythritol 4-phosphate => 4-(Cytidine 5'-diphospho)-2-C-methyl-D-erythritol. 2-C-Methyl-D-erythritol 4-phosphate + CTP <=> 4-(Cytidine 5'-diphospho)-2-C-methyl-D-erythritol + Diphosphate (R05633, EC 2.7.7.60). Catalysed by 2-C-methyl-D-erythritol 4-phosphate cytidylyltransferase / 2-C-methyl-D-erythritol 2,4-cyclodiphosphate synthase: AOZ07_02755.
(4) 4-(Cytidine 5'-diphospho)-2-C-methyl-D-erythritol => 2-Phospho-4-(cytidine 5'-diphospho)-2-C-methyl-D-erythritol. 4-(Cytidine 5'-diphospho)-2-C-methyl-D-erythritol + ATP <=> 2-Phospho-4-(cytidine 5'-diphospho)-2-C-methyl-D-erythritol + ADP (R05634, EC 2.7.1.148). Catalysed by 4-diphosphocytidyl-2-C-methyl-D-erythritol kinase: AOZ07_04370.
(5) 2-Phospho-4-(cytidine 5'-diphospho)-2-C-methyl-D-erythritol => 2-C-Methyl-D-erythritol 2,4-cyclodiphosphate. 2-Phospho-4-(cytidine 5'-diphospho)-2-C-methyl-D-erythritol <=> 2-C-Methyl-D-erythritol 2,4-cyclodiphosphate + CMP (R05637, EC 4.6.1.12). Catalysed by 2-C-methyl-D-erythritol 4-phosphate cytidylyltransferase / 2-C-methyl-D-erythritol 2,4-cyclodiphosphate synthase: AOZ07_02755.
(6) 2-C-Methyl-D-erythritol 2,4-cyclodiphosphate => 1-Hydroxy-2-methyl-2-butenyl 4-diphosphate. 2-C-Methyl-D-erythritol 2,4-cyclodiphosphate + 2 Reduced ferredoxin <=> 1-Hydroxy-2-methyl-2-butenyl 4-diphosphate + H2O + 2 Oxidized ferredoxin (R08689, EC 1.17.7.1). Catalysed by (E)-4-hydroxy-3-methylbut-2-enyl-diphosphate synthase: AOZ07_05305. Alternatively: 1-Hydroxy-2-methyl-2-butenyl 4-diphosphate + H2O + Oxidized flavodoxin <=> 2-C-Methyl-D-erythritol 2,4-cyclodiphosphate + Reduced flavodoxin (R10859, EC 1.17.7.3). Catalysed by (E)-4-hydroxy-3-methylbut-2-enyl-diphosphate synthase: AOZ07_05305.
(7) 1-Hydroxy-2-methyl-2-butenyl 4-diphosphate => Isopentenyl diphosphate. 1-Hydroxy-2-methyl-2-butenyl 4-diphosphate + 2 Reduced ferredoxin + 2 H+ <=> Isopentenyl diphosphate + 2 Oxidized ferredoxin + H2O (R05884, EC 1.17.7.4). Catalysed by 4-hydroxy-3-methylbut-2-en-1-yl diphosphate reductase: AOZ07_11575.
(8) Isopentenyl diphosphate <=> Dimethylallyl diphosphate (R01123, EC 5.3.3.2). Catalysed by isopentenyl-diphosphate Delta-isomerase: AOZ07_07245.

C10-C20 isoprenoid biosynthesis, bacteria (module M00364, complete in this genome)
(1) Dimethylallyl diphosphate + Isopentenyl diphosphate => Geranyl diphosphate. Dimethylallyl diphosphate + Isopentenyl diphosphate <=> Diphosphate + Geranyl diphosphate (R01658, EC 2.5.1.1). Catalysed by geranylgeranyl diphosphate synthase, type I: AOZ07_10715; geranylgeranyl diphosphate synthase, type II: AOZ07_05690, AOZ07_07215.
(2) Geranyl diphosphate + Isopentenyl diphosphate => trans,trans-Farnesyl diphosphate. Geranyl diphosphate + Isopentenyl diphosphate <=> Diphosphate + trans,trans-Farnesyl diphosphate (R02003, EC 2.5.1.10). Catalysed by geranylgeranyl diphosphate synthase, type I: AOZ07_10715; geranylgeranyl diphosphate synthase, type II: AOZ07_05690, AOZ07_07215.
(3) trans,trans-Farnesyl diphosphate + Isopentenyl diphosphate => Geranylgeranyl diphosphate. trans,trans-Farnesyl diphosphate + Isopentenyl diphosphate <=> Diphosphate + Geranylgeranyl diphosphate (R02061, EC 2.5.1.29). Catalysed by geranylgeranyl diphosphate synthase, type I: AOZ07_10715; geranylgeranyl diphosphate synthase, type II: AOZ07_05690, AOZ07_07215.

Further reactions
- Acetyl-CoA <=> Acetoacetyl-CoA. 2 Acetyl-CoA <=> CoA + Acetoacetyl-CoA (R00238, EC 2.3.1.9). Catalysed by acetyl-CoA C-acetyltransferase: AOZ07_08315, AOZ07_09735, AOZ07_14770.
- Geranyl diphosphate + Isopentenyl diphosphate => 2-cis,6-trans-Farnesyl diphosphate. Geranyl diphosphate + Isopentenyl diphosphate <=> 2-cis,6-trans-Farnesyl diphosphate + Diphosphate (R08528, EC 2.5.1.68). Catalysed by short-chain Z-isoprenyl diphosphate synthase: AOZ07_04195.
- 1-Hydroxy-2-methyl-2-butenyl 4-diphosphate => Dimethylallyl diphosphate. Dimethylallyl diphosphate + 2 Oxidized ferredoxin + H2O <=> 1-Hydroxy-2-methyl-2-butenyl 4-diphosphate + 2 Reduced ferredoxin + 2 H+ (R08210, EC 1.17.7.4). Catalysed by 4-hydroxy-3-methylbut-2-en-1-yl diphosphate reductase: AOZ07_11575.
- trans,trans-Farnesyl diphosphate => di-trans,poly-cis-Undecaprenyl diphosphate. trans,trans-Farnesyl diphosphate + 8 Isopentenyl diphosphate <=> di-trans,poly-cis-Undecaprenyl diphosphate + 8 Diphosphate (R06447, EC 2.5.1.31). Catalysed by undecaprenyl diphosphate synthase: AOZ07_08615.

Modules complete in this genome
- C10-C20 isoprenoid biosynthesis, bacteria (M00364)
- C10-C20 isoprenoid biosynthesis, archaea (M00365)
- C5 isoprenoid biosynthesis, non-mevalonate pathway (M00096)
